methylsalicylate degradation

Organism: Citrus sinensis
Source: SweetorangeCyc enzyme list, placed on PMN pathways by enzyme name (computationally predicted pathway/genome database)

Reaction steps:
1. methylsalicylate + H2O => H+ + salicylate + methanol (EC 3.1.1.1; RXNQT-4366)
   enzyme: methylsalicylate esterase, encoded by ORANGE1.1G024065M.G, ORANGE1.1G031601M.G, ORANGE1.1G024134M.G, ORANGE1.1G030815M.G
2. acibenzolar-S-methyl + H2O => acibenzolar + methanol (EC 3.1.1.1; RXN18C3-61)
   no enzyme is linked to this step in the database

Genes (4): ORANGE1.1G024065M.G, ORANGE1.1G031601M.G, ORANGE1.1G024134M.G, ORANGE1.1G030815M.G

Identifier: PWY18C3-24
Pathway class: Metabolic Clusters; Phenylpropanoid Derivative Degradation
Linked pathways: methylsalicylate -> methylsalicylate biosynthesis
Expected taxonomic range: Magnoliopsida
Expected taxonomic range: Magnoliopsida
References: PMID 2088175, 11459065, 7858199, 17746925, 9489012, 12297650, 18631626, 8758979, 8624439, 17108957, 15337097, 17834449, 12837250, 22785561, 22699612, 19820324, 21535470, 25584724, 27303403, 20687805, 19131332, 17916738, 14673096, 12223676, 15668381, 20621100

Summary (from the reference record of this pathway):
The conversion of methylsalicylate to salicylate is part of the systemic acquired resistance (SAR) in plants. Plant defense is based on the interaction between pathogen and host on the molecular level, often referred to as gene-for-gene interaction [PMID 2088175] which elicits a response such as ion flux changes, increased production of reactive oxygen species (ROS) or the release/production of salicylate, nitric oxide and increased expression of pathogen related (PR) genes [PMID 11459065]. The hydroxybenzoate salicylate has been recognized as a stress hormone that functions as a signal in the SAR pathway in plants [PMID 7858199]. It has been proposed to be involved in the activation of plant defensive actions at both the infection as well as distal, uninfected sites, hence acting systemically. Plants attacked by pathogens often accumulate high amounts of salicylate [PMID 17746925]. Salicylate can be metabolized in plants in various ways and may occur as a methylated [PMID 9489012] (see methylsalicylate biosynthesis) or glucose conjugated compound [PMID 12297650] (compare also with phenylpropanoid volatiles glycoconjugation (tomato)). The expression of pathogen related (PR) genes in tobacco when infected with the tobacco mosaic virus (TMV) is similar to PR gene expressions after treatment with exogenous salicylate [PMID 18631626]. At the same time levels of methylsalicylate rise up in response to pathogen invasion. Aside from pathogen infections systemic acquired resistance (SAR) has been reported to be induced by a number of chemicals such as the above mentioned salicylate but also the synthetic compound acibenzolar-S-methyl [PMID 8758979] and at least for local resistance 2,2,2,2'-tetra-fluoroacetophenone [PMID 20687805, 19131332]. The former is widely used in agriculture because of its low toxicological impact on plants compared to commercially used pesticides [PMID 8624439]. The plant immune system is fine-tuned to attacks of pathogens and may respond directly or indirectly in various ways, for instance in form of a hypersensitive response (HR) [PMID 17108957]. There are still many open questions regarding the SAR immune response in plants but a clearer picture of the process has been obtained over the last years (reviewed in [PMID 7858199]). Although salicylate has been reported to be involved in many developmental processes in plants including thermogenesis [PMID 17834449] and stresses of biotic or abiotic nature the main focus of research was upon its role in plant immune responses and respective signaling pathways. The mechanism through which salicylate operates in the SAR immune response appears to be via methylsalicylate, which functions as a mobile signal in the phloem [PMID 17916738] and is re-converted to salicylate at the target issues by the action of the methylsalicylate esterase. The released salicylate then initiates the SAR response and induces the expression of NPR genes [PMID 15337097]. The latter, particularly NPR1 might be induced via redox changes [PMID 12837250] and has also been shown to interact with other NPR genes [PMID 22785561, 22699612]. However, not all immune responses in plants are upregulated in the same way. Some defense related pathways are responsive to salicylate but independent of NPR1 [PMID 19820324, 21535470]. Consequently, salicylate may not act as an receptor in the traditional sense but through many targets in various developmental processes related to biochemistry, physiology and pathology in plants and animals ([PMID 14673096, 25584724] and summarized in [PMID 27303403]). The purified methylsalicylate esterase from Nicotiana tabacum (SABP2) [PMID 12223676] was studied with respect to local and systemic resistance against the tobacco mosaic virus (TMV) [PMID 14673096]. Biochemical and structural research of the protein revealed the high affinity towards salicylate which allows the regulation of the enzyme at distal, unaffected tissues. The catalytic triad characteristic for the α/β hydrolase superfamily (Ser-81, His-238, and Asp-210) was present in SABP2 with Ser-81 being determined as essential for esterase activity [PMID 15668381]. The SABP2 encoded protein was shown to also catalyze the conversion of acibenzolar-S-methyl to acibenzolar. Interestingly, SABP2 silenced plants treated with acibenzolar-S-methyl (ASM) were unable to induce the expression of pathogenesis related (PR) genes, especially PR-1 whereas the same plants treated with the esterase product, i.e. acibenzolar elicit a SAR response. This indicates that the SABP2 encoded methylsalicylate esterase does not act as receptor in the SAR immune response but rather as a biochemical mediator in the SAR signaling pathway [PMID 20621100]. In contrast to tobacco which has very low concentrations of salicylate in non-induced tissues, potato (Solanum tuberosum) contains naturally rather high amounts of salicylate. Nevertheless, the methylsalicyl esterase (MES1) characterized from potato exhibited not only comparable biochemical properties but also, via its catalyzed reaction to form salicylate from methylsalicylate, elicited corresponding immune responses in this plant. In general, silencing of MES1 in Solanum tuberosum resulted in a different SAR, increased the level of methylsalicylate at induced leaves under concurrent decreased levels of salicylate at distal, untreated tissues and diminished the expression of pathogen-related (PR) genes, e.g. PR-1 [PMID 20687805].
